Teichoic acid biosynthesis - Microbacterium lemovicicum
KEGG pathway mlv00552
Organism: Microbacterium lemovicicum (Prokaryotes > Bacteria > Actinomycetota > Microbacterium)
The steps and any description are KEGG's general ones. This genome's genes are matched to them by orthology.
Class: Metabolism > Glycan biosynthesis and metabolism

Teichoic acids (TAs) are a class of cell surface glycopolymers found in the cell wall of Gram-positive bacteria. They are anionic polymers consisting of glycerol phosphate (GroP) or ribitol phosphate (RboP) repeat units linked by phosphodiester bonds. There are two types of teichoic acids: wall teichoic acid (WTA), which is attached to peptidoglycan by a disaccharide linkage unit, and lipoteichoic acid (LTA), which is attached to the plasma membrane by the Glc-DAG anchor. The repat units of both WTA and LTA may further be modified by glycosyl residues and/or D-alanine esters, generating structural variations.

## Reactions
  di-trans,poly-cis-Undecaprenyl diphosphate => di-trans,poly-cis-Undecaprenyl phosphate. di-trans,poly-cis-Undecaprenyl diphosphate + H2O <=> di-trans,poly-cis-Undecaprenyl phosphate + Orthophosphate (R05627, EC 3.6.1.27). Catalysed by undecaprenyl-diphosphatase: uppP (CVS47_01293).
  UDP-N-acetyl-D-glucosamine + di-trans,poly-cis-Undecaprenyl phosphate => N-Acetyl-alpha-D-glucosaminyl-diphospho-ditrans,octacis-undecaprenol. UDP-N-acetyl-D-glucosamine + di-trans,poly-cis-Undecaprenyl phosphate <=> N-Acetyl-alpha-D-glucosaminyl-diphospho-ditrans,octacis-undecaprenol + UMP (R12859, EC 2.7.8.33). Catalysed by UDP-GlcNAc:undecaprenyl-phosphate/decaprenyl-phosphate GlcNAc-1-phosphate transferase: wecA (CVS47_00938).
  UDP-D-glucose + 1,2-Diacyl-sn-glycerol => alpha-Glc-DAG. UDP-D-glucose + 1,2-Diacyl-sn-glycerol <=> UDP + alpha-Glc-DAG (R12902, EC 2.4.1.337). Catalysed by 1,2-diacylglycerol 3-alpha-glucosyltransferase: CVS47_03185.
